Organism: Thermoflexibacter ruber. Proteins placed by automatic annotation (unreviewed entries).

Sub-pathway: pyridoxal 5'-phosphate from pyridoxine 5'-phosphate
Step 1 of 1: pyridoxal 5'-phosphate synthase (EC 1.4.3.5). Genes: pdxH (SAMN04488541_103921, A0A1I2IZ21)
  pyridoxine 5'-phosphate + O2 = pyridoxal 5'-phosphate + H2O2 [RHEA:15149]
  pyridoxamine 5'-phosphate + O2 + H2O = pyridoxal 5'-phosphate + H2O2 + NH4(+) [RHEA:15817]

Pathway: pyridoxal 5'-phosphate salvage (cofactor metabolism) in Thermoflexibacter ruber.
